# DAPK3
Organism: Homo sapiens
Evidence: text mining, prediction, high-throughput screens or automatic expansion of pathway diagrams; not curated as such by hand
Identifier: O43293
Protein name: Death-associated protein kinase 3

Text-mined or predicted regulation:
1. IL6 (Interleukin-6) acts on DAPK3 [REACH; PMID 16325270]
2. LIF (Leukemia inhibitory factor) acts on DAPK3 [REACH; PMID 16325270]
3. Signalling regulators without a cited paper, each acts on DAPK3: PIM2 [REACH]
4. AR (Androgen receptor) induces transcription of DAPK3 [ExTRI; PMID 23146908]
5. Transcription factors without a cited paper, each regulates transcription of DAPK3: CEBPA, ETS1 [HOCOMOCO, PAZAR, DoRothEA confidence C]; CEBPZ, MBD2, TEAD2 [ReMap, DoRothEA confidence D]; CTCF, E2F1, E2F4, EGR1, FOS, FOXA1, FOXP1, STAT1, TFAP2C, ZNF263 [PAZAR, DoRothEA confidence D]; SRF [ARACNe-GTEx, ENCODE-proximal, ReMap, DoRothEA confidence C]
6. Phosphorylation at Thr265 by IL6 [REACH; PMID 16325270]; LIF [REACH; PMID 16325270]
7. Phosphorylation at Ser311 by PIM2 [REACH]